A KEGG organism pathway
Organism: Pigmentiphaga aceris (Prokaryotes > Bacteria > Betaproteobacteria > Pigmentiphaga)
Projected from a reference pathway through KEGG orthologs, so not all of it need apply to this organism.

Reactions
  epsilon-Caprolactone => 6-Hydroxyhexanoic acid. epsilon-Caprolactone + H2O <=> 6-Hydroxyhexanoic acid (R03751, EC 3.1.1.17). Catalysed by gluconolactonase: FXN63_00610, FXN63_11620.
  5-Carboxy-2-pentenoyl-CoA => (3S)-3-Hydroxyadipyl-CoA. 5-Carboxy-2-pentenoyl-CoA + H2O <=> (3S)-3-Hydroxyadipyl-CoA (R06942, EC 4.2.1.17). Catalysed by enoyl-CoA hydratase: FXN63_03560.
  Cyclohexyl isocyanide => N-Cyclohexylformamide. N-Cyclohexylformamide <=> Cyclohexyl isocyanide + H2O (R05771, EC 4.2.1.103). Catalysed by cyclohexyl-isocyanide hydratase: FXN63_14005.

This pathway is Caprolactam degradation - Pigmentiphaga aceris.
KEGG pathway pacr00930
Class: Metabolism > Xenobiotics biodegradation and metabolism
